One subsystem of EMBL GEMs Streptomyces davawensis JCM 4913, a genome-scale metabolic model of Streptomyces davawensis JCM 4913: 8 reactions and 9 genes.
The model file names no subsystems; reactions are grouped by the subsystem or pathway that their identifiers have in BiGG, VMH, KEGG or MetaCyc, so a group may be only a fragment of its pathway.

1. 4 hydroxybenzoate NADPHoxygen oxidoreductase  3 hydroxylating, EC 1.14.13.33
   4-Hydroxybenzoate + H+ + NADPH + O2 → H2O + NADP+ + 3,4-Dihydroxybenzoate  (cytosol)
   Genes: WP_015655968.1

2. Protocatechuate 3 4 dioxygenase, EC 1.13.11.3
   O2 + 3,4-Dihydroxybenzoate → 2 H+ + Cis,cis-Butadiene-1,2,4-tricarboxylate  (cytosol)
   Genes: WP_015656495.1 and WP_015656496.1

3. MUCCY kt, EC 5.5.1.2
   H+ + Cis,cis-Butadiene-1,2,4-tricarboxylate → 4-Carboxymuconolactone  (cytosol)
   Genes: WP_015659148.1

4. 4CMLCL kt, EC 4.1.1.44
   H+ + 4-Carboxymuconolactone → CO2 + 5-Oxo-4,5-dihydrofuran-2-acetate  (cytosol)
   Genes: WP_041821116.1

5. 3-oxoadipate enol-lactone hydrolase, EC 3.1.1.24
   H2O + 5-Oxo-4,5-dihydrofuran-2-acetate → H+ + 3-Oxoadipate  (cytosol)
   Genes: WP_015655567.1 or WP_041821116.1

6. 3-oxoadipate CoA-transferase, EC 2.8.3.6
   Succinyl-CoA + 3-Oxoadipate → 3-Oxoadipyl-CoA + Succinate  (cytosol)

7. Dehydroshikimate dehydratase, EC 4.2.1.118
   3-Dehydroshikimate → H2O + 3,4-Dihydroxybenzoate  (cytosol)
   Genes: WP_015656587.1

8. Vanillateoxygen oxidoreductase  demethylating, EC 1.14.13.82
   H+ + NADH + O2 + Vanillate → Formaldehyde + H2O + NAD+ + 3,4-Dihydroxybenzoate  (cytosol)
   Genes: WP_015656527.1 and WP_041818970.1

Genes: WP_041821116.1, WP_015655968.1, WP_015656587.1, WP_015659148.1, WP_015655567.1, WP_015656495.1, WP_015656496.1, WP_015656527.1, WP_041818970.1

Subsystem: Aromatic Compounds Degradation, B Ketoadipate pathway